Organism: Drosophila melanogaster
Source: FlyCyc (gene list; steps from MetaCyc) (computationally predicted pathway/genome database)

Reactions in order:
1. xanthosine + phosphate <=> xanthine + α-D-ribose-1-phosphate (EC 2.4.2.1)
2. xanthine + 5-phospho-α-D-ribose 1-diphosphate => XMP + diphosphate (EC 2.4.2.22)

Genes (1): CG16758

This is the pathway salvage pathways of guanine, xanthine, and their nucleosides

Identifier: SALVPURINE2-PWY
Pathway class: Purine Nucleotide Salvage
Expected taxonomic range: Archaea; Bacteria; Eukaryota
References: PMID 15808857, 3886014, 6305942, 7559336

Summary (from the reference record of this pathway):
General Background

Purine bases consist of a six-membered and a five-membered nitrogen-containing rings fused together. There are four purine bases, namely adenine, guanine, hypoxanthine and xanthine. Purine nucleotides may be synthesized de novo from simpler precursors, or they may be derived from exogenous purine nucleosides and bases by the salvage pathways.

In Escherichia coli, the salvage pathways collect exogenous, preformed bases and nucleosides for nucleotide synthesis, reutilize bases and nucleosides produced endogenously from nucleotide turnover, and make available the pentose moieties of exogenous nucleosides as sources of carbon. When free bases or nucleosides present in the growth medium are salvaged, the contribution from the de novo pathways to nucleotide synthesis is greatly suppressed.

About This Pathway

Xanthosine is converted to xanthine by xanthosine phosphorylase, one of the two purine nucleoside phosphorylases (PNPs) in Escherichia coli, encoded by the xapA gene [PMID 7559336, 15808857]. This enzyme does not cleave or synthesize adenosine and deoxyadenosine but catalyzes the phosphorolysis of xanthosine, inosine and guanosine with comparable efficiency.

Xanthine is converted to XMP by xanthine-guanine phosphoribosyltransferase, a purine salvage enzyme which converts either xanthine or guanine to XMP or GMP, respectively [PMID 6305942, 3886014].
